DUMP biosynthesis in Cryobacterium lactosi

Class: Pyrimidine metabolism. Proteins placed by automatic annotation (unreviewed entries).

Sub-pathway: dUMP from dCTP
Step 1 of 1: dCTP deaminase (dUMP-forming) (EC 3.5.4.30). Genes: dcd (E3T61_04575, A0A4R9BZN2)
  dCTP + 2 H2O = dUMP + NH4(+) + diphosphate [RHEA:19205]

Sub-pathway: dUMP from dCTP (dUTP route)
Step 2 of 2: dUTP diphosphatase (EC 3.6.1.23). Genes: dut (E3T61_03320, A0A4R9BZQ5)
  dUTP + H2O = dUMP + diphosphate + H(+) [RHEA:10248]
